Organism: Setaria viridis
Source: MapMan bin assignment (PLAZA 5.0)

Lipoate synthase (1):
LOC117863575

Lipoyltransferase (2):
- LOC117838765 (octanoyltransferase LIP2, mitochondrial)
- LOC117849427 (octanoyltransferase LIP2p, chloroplastic)

MapMan bin: Coenzyme metabolism > lipoic acid biosynthesis
Identifier: 7.15
Parent bin: Coenzyme metabolism
Child terms with annotated genes: Coenzyme metabolism > lipoic acid biosynthesis > lipoate synthase (1); Coenzyme metabolism > lipoic acid biosynthesis > lipoyltransferase (2)
